ADP-L-glycero-beta-D-manno-heptose biosynthesis in Gluconacetobacter aggeris

Class: Nucleotide-sugar biosynthesis. Proteins placed by automatic annotation (unreviewed entries).

Sub-pathway: ADP-L-glycero-beta-D-manno-heptose from D-glycero-beta-D-manno-heptose 7-phosphate
Step 3 of 4: D-glycero-beta-D-manno-heptose 1-phosphate adenylyltransferase (EC 2.7.7.70); D-glycero-beta-D-manno-heptose-7-phosphate kinase (EC 2.7.1.167). Genes: rfaE2 (HLH36_14930, A0A7W4IV44), rfaE1 (HLH36_14975, A0A7W4IVC6)
  D-glycero-beta-D-manno-heptose 1-phosphate + ATP + H(+) = ADP-D-glycero-beta-D-manno-heptose + diphosphate [RHEA:27465]
  D-glycero-beta-D-manno-heptose 7-phosphate + ATP = D-glycero-beta-D-manno-heptose 1,7-bisphosphate + ADP + H(+) [RHEA:27473]
Step 4 of 4: ADP-glyceromanno-heptose 6-epimerase (EC 5.1.3.20). Genes: rfaD (HLH36_12050, A0A7W4IUQ7)
  ADP-D-glycero-beta-D-manno-heptose = ADP-L-glycero-beta-D-manno-heptose [RHEA:17577]
